A KEGG organism pathway
Organism: Hydrogenophaga crocea (Prokaryotes > Bacteria > Betaproteobacteria > Hydrogenophaga)
Projected from a reference pathway through KEGG orthologs, so not all of it need apply to this organism.

Reactions
* Anthranilate => Catechol. Anthranilate + Oxygen + NADH + H+ <=> Catechol + Ammonia + CO2 + NAD+ (R00823, EC 1.14.12.1). Catalysed by anthranilate 1,2-dioxygenase small subunit: G9Q37_15480.
* Anthranilate => Catechol. Anthranilate + Oxygen + NADPH + H+ <=> Catechol + Ammonia + CO2 + NADP+ (R00825, EC 1.14.12.1). Catalysed by anthranilate 1,2-dioxygenase small subunit: G9Q37_15480.
* Anthranilate => Anthraniloyl-CoA. ATP + Anthranilate + CoA <=> AMP + Diphosphate + Anthraniloyl-CoA (R00982, EC 6.2.1.32). Catalysed by 2-aminobenzoate-CoA ligase: G9Q37_13500.
* Anthraniloyl-CoA => 2-Amino-5-oxocyclohex-1-enecarbonyl-CoA. Anthraniloyl-CoA + Oxygen + 2 NADH + 2 H+ <=> 2-Amino-5-oxocyclohex-1-enecarbonyl-CoA + H2O + 2 NAD+ (R03998, EC 1.14.13.40). Catalysed by anthraniloyl-CoA monooxygenase: G9Q37_13480.
* Anthraniloyl-CoA => 2-Amino-5-oxocyclohex-1-enecarbonyl-CoA. Anthraniloyl-CoA + Oxygen + 2 NADPH + 2 H+ <=> 2-Amino-5-oxocyclohex-1-enecarbonyl-CoA + H2O + 2 NADP+ (R03999, EC 1.14.13.40). Catalysed by anthraniloyl-CoA monooxygenase: G9Q37_13480.
* Benzoate => Benzoyl-CoA. ATP + Benzoate + CoA <=> AMP + Diphosphate + Benzoyl-CoA (R01422, EC 6.2.1.25). Catalysed by benzoate-CoA ligase: G9Q37_21430.
* Vanillate => 3,4-Dihydroxybenzoate. Vanillate + Oxygen + NADH + H+ <=> 3,4-Dihydroxybenzoate + NAD+ + H2O + Formaldehyde (R05274, EC 1.14.13.82). Catalysed by vanillate monooxygenase: G9Q37_13935, G9Q37_03425; vanillate monooxygenase ferredoxin subunit: G9Q37_15280, G9Q37_15310, G9Q37_03435.
* 3,4-Dihydroxybenzoate => 4-Carboxy-2-hydroxymuconate semialdehyde. 3,4-Dihydroxybenzoate + Oxygen <=> 4-Carboxy-2-hydroxymuconate semialdehyde (R01632, EC 1.13.11.8). Catalysed by protocatechuate 4,5-dioxygenase, alpha chain: ligA (G9Q37_09995); protocatechuate 4,5-dioxygenase, beta chain: G9Q37_09990.
* 4-Hydroxybenzaldehyde => 4-Hydroxybenzoate. 4-Hydroxybenzaldehyde + NAD+ + H2O <=> 4-Hydroxybenzoate + NADH + H+ (R01293, EC 1.2.1.28). Catalysed by benzaldehyde dehydrogenase (NAD): G9Q37_16365.
* (S)-4-Hydroxymandelate => 4-Hydroxyphenylglyoxylate. (S)-4-Hydroxymandelate + Acceptor <=> 4-Hydroxyphenylglyoxylate + Reduced acceptor (R04160, EC 1.1.99.31). Catalysed by (S)-mandelate dehydrogenase: G9Q37_10890.
* (S)-Mandelate => alpha-Oxo-benzeneacetic acid. (S)-Mandelate + FMN <=> alpha-Oxo-benzeneacetic acid + Reduced FMN (R07664, EC 1.1.99.31). Catalysed by (S)-mandelate dehydrogenase: G9Q37_10890.
* Benzaldehyde => Benzoate. Benzaldehyde + NAD+ + H2O <=> Benzoate + NADH + H+ (R01419, EC 1.2.1.28). Catalysed by benzaldehyde dehydrogenase (NAD): G9Q37_16365.
* Crotonoyl-CoA => (S)-3-Hydroxybutanoyl-CoA. (S)-3-Hydroxybutanoyl-CoA <=> Crotonoyl-CoA + H2O (R03026, EC 4.2.1.17). Catalysed by enoyl-CoA hydratase: G9Q37_12395.
* Benzamide => Benzoate. Benzamide + H2O <=> Benzoate + Ammonia (R05590, EC 3.5.1.4). Catalysed by amidase: G9Q37_20505.
* 3-O-Methylgallate => 2-Pyrone-4,6-dicarboxylate. 3-O-Methylgallate + Oxygen <=> 2-Pyrone-4,6-dicarboxylate + Methanol (R04280, EC 1.13.11.8). Catalysed by protocatechuate 4,5-dioxygenase, alpha chain: ligA; protocatechuate 4,5-dioxygenase, beta chain: G9Q37_09990.
* 2-Pyrone-4,6-dicarboxylate => (1E)-4-Oxobut-1-ene-1,2,4-tricarboxylate. 2-Pyrone-4,6-dicarboxylate + H2O <=> (1E)-4-Oxobut-1-ene-1,2,4-tricarboxylate (R04277, EC 3.1.1.57). Catalysed by 2-pyrone-4,6-dicarboxylate lactonase: G9Q37_10000.
* Gallate => (1E)-4-Oxobut-1-ene-1,2,4-tricarboxylate. Gallate + Oxygen <=> (1E)-4-Oxobut-1-ene-1,2,4-tricarboxylate (R09565, EC 1.13.11.8). Catalysed by protocatechuate 4,5-dioxygenase, alpha chain: ligA; protocatechuate 4,5-dioxygenase, beta chain: G9Q37_09990.
* 3-O-Methylgallate => 4-Carboxy-2-hydroxy-6-methoxy-6-oxohexa-2,4-dienoate. 3-O-Methylgallate + Oxygen <=> 4-Carboxy-2-hydroxy-6-methoxy-6-oxohexa-2,4-dienoate (R09272, EC 1.13.11.8). Catalysed by protocatechuate 4,5-dioxygenase, alpha chain: ligA; protocatechuate 4,5-dioxygenase, beta chain: G9Q37_09990.
* 2-Hydroxy-2-hydropyrone-4,6-dicarboxylate + NAD+ <=> 2-Pyrone-4,6-dicarboxylate + NADH + H+ (R04278, EC 1.1.1.312). Catalysed by 2-hydroxy-4-carboxymuconate semialdehyde hemiacetal dehydrogenase: G9Q37_09985.
* 2-Hydroxy-2-hydropyrone-4,6-dicarboxylate + NADP+ <=> 2-Pyrone-4,6-dicarboxylate + NADPH + H+ (R04279, EC 1.1.1.312). Catalysed by 2-hydroxy-4-carboxymuconate semialdehyde hemiacetal dehydrogenase: G9Q37_09985.

Compounds on the reference map, across all species
Catechol; Anthranilate; Phenol; 4-Hydroxybenzoate; Benzoate; 2,3-Dihydroxybenzoate; 3,4-Dihydroxybenzoate; Benzaldehyde; Aniline; p-Benzoquinone; Benzoyl-CoA; Hydroquinone; 4-Aminobenzoate; 3-Hydroxyanthranilate; 4-Hydroxybenzaldehyde; 4-Hydroxy-3-methoxy-benzaldehyde; 4-Nitrophenol; Crotonoyl-CoA; 1,2,3-Trihydroxybenzene; (S)-3-Hydroxybutanoyl-CoA; Gallate; o-Methoxyphenol; (R)-Mandelate; (S)-Mandelate; 2-Aminophenol; alpha-Oxo-benzeneacetic acid; Phloroglucinol; 2-Maleylacetate; 4-Nitrocatechol; Anthraniloyl-CoA; 4-Hydroxyaniline; Hydroxylaminobenzene; Phenolic phosphate; Benzene-1,2,4-triol; 4-Hydroxybenzoyl-CoA; (S)-4-Hydroxymandelate; 4-Nitrophenyl phosphate; 4-Hydroxyphenylglyoxylate; 2-Pyrone-4,6-dicarboxylate; 2-Aminomuconate semialdehyde; (1E)-4-Oxobut-1-ene-1,2,4-tricarboxylate; 4-Carboxy-2-hydroxymuconate semialdehyde; 2-Amino-5-oxocyclohex-1-enecarbonyl-CoA; 3-O-Methylgallate; Benzoyl phosphate; Vanillyl alcohol; 4-Aminobenzenesulfonate; Terephthalate; Parathion; Aminoparathion; Paraoxon; Diethylthiophosphoric acid; Diethylphosphoric acid; Vanillate; 4-Carboxy-4'-sulfoazobenzene; 4-Sulfocatechol; 3-Sulfomuconate; 4-Sulfolactone; Dihydrophloroglucinol; Nitrobenzene; Nitrosobenzene; 2-Hydroxy-1,4-benzoquinone; (R)-Mandelamide; 1,4-Cyclohexanedione; Benzonitrile; Benzamide; Syringic acid; 3-Nitrophenol; 3-Hydroxyaminophenol; Aminohydroquinone; Phenylboronic acid; o-Nitrobenzoate; o-Hydroxylaminobenzoate; Cyclopropanecarboxylate; Cyclopropanecarboxyl-CoA; 3-Hydroxy-5-oxohexanoate; 3-Hydroxy-5-oxohexanoyl-CoA; Thiobenzamide; Thiobenzamide S-oxide; Thiobenzamide S,S-dioxide; 5-Carboxyvanillic acid; 4-Carboxy-2-hydroxy-6-methoxy-6-oxohexa-2,4-dienoate; 5,5'-Dehydrodivanillate; 2,2',3-Trihydroxy-3'-methoxy-5,5'-dicarboxybiphenyl; 4-[2-(5-Carboxy-2-hydroxy-3-methoxyphenyl)-2-oxoethylidene]-2-hydroxy-2-pentenedioate; 4-Aminocatechol

Name of this pathway: Aminobenzoate degradation - Hydrogenophaga crocea
KEGG pathway hcz00627
Class: Metabolism > Xenobiotics biodegradation and metabolism

Related pathways
* Chlorocyclohexane and chlorobenzene degradation; Benzoate degradation; Tryptophan metabolism
